L-arginine biosynthesis in Brevibacterium picturae

Class: Amino-acid biosynthesis. Proteins placed by automatic annotation (unreviewed entries).

Sub-pathway: N(2)-acetyl-L-ornithine from L-glutamate
Step 1 of 4: amino-acid N-acetyltransferase (EC 2.3.1.1); glutamate N-acetyltransferase (EC 2.3.1.35). Genes: argJ (SAMN04489751_3450, A0A1H1WQ13)
  L-glutamate + acetyl-CoA = N-acetyl-L-glutamate + CoA + H(+) [RHEA:24292]
  N(2)-acetyl-L-ornithine + L-glutamate = N-acetyl-L-glutamate + L-ornithine [RHEA:15349]
Step 2 of 4: acetylglutamate kinase (EC 2.7.2.8). Genes: argB (SAMN04489751_3451, A0A1H1WQ80)
  N-acetyl-L-glutamate + ATP = N-acetyl-L-glutamyl 5-phosphate + ADP [RHEA:14629]
Step 3 of 4: N-acetyl-gamma-glutamyl-phosphate reductase (EC 1.2.1.38). Genes: argC (SAMN04489751_3449, A0A1H1WPY2)
  N-acetyl-L-glutamate 5-semialdehyde + phosphate + NADP(+) = N-acetyl-L-glutamyl 5-phosphate + NADPH + H(+) [RHEA:21588]
Step 4 of 4: acetylornithine transaminase (EC 2.6.1.11). Genes: argD (SAMN04489751_3452, A0A1H1WRZ1)
  N(2)-acetyl-L-ornithine + 2-oxoglutarate = N-acetyl-L-glutamate 5-semialdehyde + L-glutamate [RHEA:18049]

Sub-pathway: carbamoyl phosphate from bicarbonate
Step 1 of 1: carbamoyl-phosphate synthase (glutamine-hydrolyzing) (EC 6.3.5.5). Genes: carA (SAMN04489751_3815, A0A1H1XR29)
  hydrogencarbonate + L-glutamine + 2 ATP + H2O = carbamoyl phosphate + L-glutamate + 2 ADP + phosphate + 2 H(+) [RHEA:18633]
  L-glutamine + H2O = L-glutamate + NH4(+) [RHEA:15889]
Step 1 of 1: carbamoyl-phosphate synthase (glutamine-hydrolyzing) (EC 6.3.5.5); carbamoyl-phosphate synthase (ammonia) (EC 6.3.4.16). Genes: carB (SAMN04489751_3816, A0A1H1XRC7)
  hydrogencarbonate + L-glutamine + 2 ATP + H2O = carbamoyl phosphate + L-glutamate + 2 ADP + phosphate + 2 H(+) [RHEA:18633]
  hydrogencarbonate + NH4(+) + 2 ATP = carbamoyl phosphate + 2 ADP + phosphate + 2 H(+) [RHEA:18029]

Sub-pathway: L-arginine from L-ornithine and carbamoyl phosphate
Step 2 of 3: argininosuccinate synthase (EC 6.3.4.5). Genes: argG (SAMN04489751_2479, A0A1H1TV35)
  L-citrulline + L-aspartate + ATP = 2-(N(omega)-L-arginino)succinate + AMP + diphosphate + H(+) [RHEA:10932]
Step 3 of 3: argininosuccinate lyase (EC 4.3.2.1). Genes: argH (SAMN04489751_3455, A0A1H1WSD5)
  2-(N(omega)-L-arginino)succinate = fumarate + L-arginine [RHEA:24020]

Not placed at a step:
Other members. Genes: argR (SAMN04489751_3454, A0A1H1WR32)
